Lysine metabolism in Flavonifractor plautii YL31
Subsystem of AGORA2 Flavonifractor plautii YL31, a genome-scale metabolic model of Flavonifractor plautii YL31, version 2.01. It holds 6 reactions and 6 genes.

1. diaminopimelate epimerase, EC 5.1.1.7
   LL-2,6-Diaminoheptanedioate <-> meso-2,6-Diaminoheptanedioate  (cytosol)
   Genes: Flavonifractor_plautii_YL31__.RAST.CDS.3393

2. diaminopimelate decarboxylase, EC 4.1.1.20
   meso-2,6-Diaminoheptanedioate + H+ -> CO2 + L-lysine  (cytosol)
   Genes: Flavonifractor_plautii_YL31__.RAST.CDS.3395

3. Lysine 2,3-aminomutase (EC 5.4.3.2)
   L-lysine <-> (3S)-3,6-Diaminohexanoate  (cytosol)
   Genes: Flavonifractor_plautii_YL31__.RAST.CDS.648

4. (3S)-3,6-Diaminohexanoate 5,6-aminomutase, EC 5.4.3.3
   (3S)-3,6-Diaminohexanoate <-> (3S,5S)-3,5-Diaminocaproate  (cytosol)
   Genes: Flavonifractor_plautii_YL31__.RAST.CDS.646 or Flavonifractor_plautii_YL31__.RAST.CDS.647

5. lysine decarboxylase, EC 4.1.1.18
   H+ + L-lysine -> 1,5-Diaminopentane + CO2  (cytosol)
   Genes: Flavonifractor_plautii_YL31__.RAST.CDS.4020

6. L-2-Amino-6-oxopimelate conversion to 2,3,4,5-Tetrahydrodipicolinate (spontaneous)
   L-2-Amino-6-oxopimelate -> H2O + H+ + 2,3,4,5-Tetrahydrodipicolinate  (cytosol)

Genes: Flavonifractor_plautii_YL31__.RAST.CDS.646, Flavonifractor_plautii_YL31__.RAST.CDS.647, Flavonifractor_plautii_YL31__.RAST.CDS.3395, Flavonifractor_plautii_YL31__.RAST.CDS.3393, Flavonifractor_plautii_YL31__.RAST.CDS.648, Flavonifractor_plautii_YL31__.RAST.CDS.4020